# Arginine biosynthesis - Chionomys nivalis (European snow vole)
KEGG pathway cnl00220
Organism: Chionomys nivalis (European snow vole) (Eukaryotes > Animals > Mammals > Rodents)
The steps and any description are KEGG's general ones. This genome's genes are matched to them by orthology.
Only part of this genome's gene assignments is listed here.
Class: Metabolism > Amino acid metabolism

Urea cycle (module M00029, complete in this genome):
Step 1: Ammonia => Carbamoyl phosphate. 2 ATP + Ammonia + CO2 + H2O <=> 2 ADP + Orthophosphate + Carbamoyl phosphate (R00149, EC 6.3.4.16). Catalysed by carbamoyl-phosphate synthase (ammonia): Cps1 (130869375).
Step 2: Carbamoyl phosphate + L-Ornithine => L-Citrulline. Carbamoyl phosphate + L-Ornithine <=> Orthophosphate + L-Citrulline (R01398, EC 2.1.3.3). Catalysed by ornithine carbamoyltransferase: Otc (130867637).
Step 3: L-Citrulline + L-Aspartate => N-(L-Arginino)succinate. ATP + L-Citrulline + L-Aspartate <=> AMP + Diphosphate + N-(L-Arginino)succinate (R01954, EC 6.3.4.5). Catalysed by argininosuccinate synthase: Ass1 (130864626).
Step 4: N-(L-Arginino)succinate => L-Arginine + Fumarate. N-(L-Arginino)succinate <=> Fumarate + L-Arginine (R01086, EC 4.3.2.1). Catalysed by argininosuccinate lyase: Asl (130872213).
Step 5: L-Arginine => L-Ornithine + Urea. L-Arginine + H2O <=> L-Ornithine + Urea (R00551, EC 3.5.3.1). Catalysed by arginase: Arg1 (130869857), Arg2 (130882466).

Ornithine-ammonia cycle (module M00978, partly present):
Step 1: Ammonia => L-Glutamine. ATP + L-Glutamate + Ammonia <=> ADP + Orthophosphate + L-Glutamine (R00253, EC 6.3.1.2). Catalysed by glutamine synthetase: Glul (130874413).
Step 2: L-Glutamine => Carbamoyl phosphate. 2 ATP + L-Glutamine + HCO3- + H2O <=> 2 ADP + Orthophosphate + L-Glutamate + Carbamoyl phosphate (R00575, EC 6.3.5.5). Catalysed by carbamoyl-phosphate synthase / aspartate carbamoyltransferase / dihydroorotase: Cad (130872378).
Step 3: Carbamoyl phosphate => L-Citrulline. Reaction R01398 (Otc), as in step 2 of module M00029.
Step 4: L-Citrulline => N-(L-Arginino)succinate. Reaction R01954 (Ass1), as in step 3 of module M00029.
Step 5: N-(L-Arginino)succinate => L-Arginine. Reaction R01086 (Asl), as in step 4 of module M00029.
Step 6: L-Arginine => CO2 + Ammonia. Reaction R13308.

Further reactions:
  L-Glutamate => N-Acetyl-L-glutamate. Acetyl-CoA + L-Glutamate <=> CoA + N-Acetyl-L-glutamate (R00259, EC 2.3.1.1). Catalysed by N-acetylglutamate synthase: Nags (130878431).
  N-Acetylornithine => L-Ornithine. N-Acetylornithine + H2O <=> Acetate + L-Ornithine (R00669, EC 3.5.1.14). Catalysed by aminoacylase: Acy1 (130873270).
  L-Glutamate <=> Ammonia. L-Glutamate + NAD+ + H2O <=> 2-Oxoglutarate + Ammonia + NADH + H+ (R00243, EC 1.4.1.3). Catalysed by glutamate dehydrogenase (NAD(P)+): Glud1 (130874386).
  L-Glutamate <=> Ammonia. L-Glutamate + NADP+ + H2O <=> 2-Oxoglutarate + Ammonia + NADPH + H+ (R00248, EC 1.4.1.3). Catalysed by glutamate dehydrogenase (NAD(P)+): Glud1.
  L-Arginine <=> L-Citrulline. 2 L-Arginine + 4 Oxygen + 3 NADPH + 3 H+ <=> 2 Nitric oxide + 2 L-Citrulline + 3 NADP+ + 4 H2O (R00557, EC 1.14.13.39). Catalysed by nitric-oxide synthase, brain: Nos1 (130871059); nitric-oxide synthase, inducible: Nos2 (130877232); nitric-oxide synthase, endothelial: Nos3 (130875673).
  L-Glutamine => Ammonia. L-Glutamine + H2O <=> L-Glutamate + Ammonia (R00256, EC 3.5.1.2, 6.3.5.5). Catalysed by glutaminase: Gls2 (130866231), Gls (130867069); carbamoyl-phosphate synthase / aspartate carbamoyltransferase / dihydroorotase: Cad.
  2-Oxoglutarate => L-Glutamate. L-Alanine + 2-Oxoglutarate <=> Pyruvate + L-Glutamate (R00258, EC 2.6.1.2). Catalysed by alanine transaminase: Gpt2 (130863569), Gpt (130888645).
  2-Oxoglutarate => L-Glutamate. L-Aspartate + 2-Oxoglutarate <=> Oxaloacetate + L-Glutamate (R00355, EC 2.6.1.1). Catalysed by aspartate aminotransferase, cytoplasmic: Got1l1 (130863036), Got1 (130880066); aspartate aminotransferase, mitochondrial: Got2 (130863898), 130869710.

Modules complete in this genome:
  Urea cycle (M00029)
  Arginine biosynthesis, ornithine => arginine (M00844)
